L-isoleucine biosynthesis in Thermaerobacillus caldiproteolyticus

Class: Amino-acid biosynthesis. Proteins placed by automatic annotation (unreviewed entries).

Sub-pathway: 2-oxobutanoate from L-threonine
Step 1 of 1: threonine ammonia-lyase (EC 4.3.1.19). Genes: ilvA (HNR31_002673, A0A7V9Z8E0)
  L-threonine = 2-oxobutanoate + NH4(+) [RHEA:22108]

Sub-pathway: L-isoleucine from 2-oxobutanoate
Step 1 of 4: acetolactate synthase (EC 2.2.1.6). Genes: HNR31_000452 (A0A7W0BXL2), HNR31_000451 (A0A7W0BZ32)
  2 pyruvate + H(+) = (2S)-2-acetolactate + CO2 [RHEA:25249]
Step 2 of 4: ketol-acid reductoisomerase (NADP(+)) (EC 1.1.1.86); ketol-acid reductoisomerase [NAD(P)(+)] (EC 1.1.1.383). Genes: ilvC (HNR31_000450, A0A7W0BX68)
  (2R)-2,3-dihydroxy-3-methylbutanoate + NADP(+) = (2S)-2-acetolactate + NADPH + H(+) [RHEA:22068]
  (2R,3R)-2,3-dihydroxy-3-methylpentanoate + NADP(+) = (S)-2-ethyl-2-hydroxy-3-oxobutanoate + NADPH + H(+) [RHEA:13493]
Step 3 of 4: dihydroxy-acid dehydratase (EC 4.2.1.9). Genes: ilvD (HNR31_001935, A0A7V9Z6U5)
  (2R)-2,3-dihydroxy-3-methylbutanoate = 3-methyl-2-oxobutanoate + H2O [RHEA:24809]
  (2R,3R)-2,3-dihydroxy-3-methylpentanoate = (S)-3-methyl-2-oxopentanoate + H2O [RHEA:27694]
Step 4 of 4: branched-chain-amino-acid transaminase (EC 2.6.1.42). Genes: ilvE (HNR31_000453, A0A7W0BYQ5)
  L-isoleucine + 2-oxoglutarate = (S)-3-methyl-2-oxopentanoate + L-glutamate [RHEA:24801]
  L-valine + 2-oxoglutarate = 3-methyl-2-oxobutanoate + L-glutamate [RHEA:24813]
  L-leucine + 2-oxoglutarate = 4-methyl-2-oxopentanoate + L-glutamate [RHEA:18321]
